Organism: Lophiostoma macrostomum CBS 122681. Proteins placed by automatic annotation (unreviewed entries).

Sub-pathway: L-leucine from 3-methyl-2-oxobutanoate
Step 2 of 4: 3-isopropylmalate dehydratase (EC 4.2.1.33). Genes: K491DRAFT_691557 (A0A6A6TE20)
  (2R,3S)-3-isopropylmalate = (2S)-2-isopropylmalate [RHEA:32287]
Step 3 of 4: 3-isopropylmalate dehydrogenase (EC 1.1.1.85). Genes: K491DRAFT_650112 (A0A6A6TJA6)
  (2R,3S)-3-isopropylmalate + NAD(+) = 4-methyl-2-oxopentanoate + CO2 + NADH [RHEA:32271]

Pathway: L-leucine biosynthesis (amino-acid biosynthesis) in Lophiostoma macrostomum CBS 122681.
